# TCA cycle - Escherichia coli (PW012855)

Organism: Escherichia coli
Category: Metabolic

## Summary
The citric acid cycle, which is also known as the tricarboxylic acid (TCA) cycle or the Krebs cycle, is a collection of 9 enzyme-catalyzed chemical reactions that occurs in all living cells undergoing aerobic respiration. The citric acid cycle itself was officially identified in 1937 by Hans Adolf Krebs, who received the Nobel Prize for this discovery in 1953. In eukaryotes, the citric acid cycle occurs in the mitochondria. In prokaryotes, the TCA cycle occurs in the cytoplasm. The TCA cycle starts with acetyl-CoA, which is the “fuel” for the entire cycle. This important molecule is formed from the breakdown of glycogen (a stored form of glucose), fats, and many amino acids. At the start of the cycle, acetyl-CoA first transfers its 2-carbon acetyl group to the 4-carbon acceptor compound called oxaloacetate to form the 6-carbon compound (citrate) for which the cycle is named. The resulting citrate molecule then goes through a series of chemical transformations, whereby it loses one carboxyl group (leading to the 5-carbon compound called alpha-ketoglutarate) and then a second carboxyl group (leading to the 4-carbon compound called succinate). Succinate molecule is further oxidized to fumarate, then malate and finally oxaloacetate. The regeneration of the 4-carbon oxaloacetate, allows the TCA cycle to continue. Most of the energy generated by the oxidation steps in the TCA cycle is transferred as energy-rich electrons to NAD+, forming NADH. For each acetyl group that enters the citric acid cycle, three molecules of NADH are produced.

## Proteins
Citrate synthase monomer (gltA, P0ABH7); Aconitate hydratase 1 (acnA, P25516); Isocitrate dehydrogenase [NADP] (icd, P08200); 2-oxoglutarate dehydrogenase E1 component (sucA, P0AFG3); Dihydrolipoyllysine-residue succinyltransferase component of 2-oxoglutarate dehydrogenase complex (sucB, P0AFG6); lipoamide dehydrogenase (lpd, P0A9P0); Succinyl-CoA ligase [ADP-forming] subunit alpha (sucD, P0AGE9); Succinyl-CoA ligase [ADP-forming] subunit beta (sucC, P0A836); Fumarate hydratase class I, aerobic (fumA, P0AC33); Fumarate hydratase class I, anaerobic (fumB, P14407); Fumarate hydratase class II (fumC, P05042); Malate dehydrogenase (mdh, P61889);   succinate:quinone oxidoreductase, FAD binding protein (sdhA, P0AC41); succinate dehydrogenase, FeS subunit (sdhB, P07014); succinate dehydrogenase (sdhC, P69054); succinate dehydrogenase fumarate reductase, membrane anchor subunit (sdhD, P0AC44); Aconitate hydratase 2 (acnB, P36683)

## Compounds and other labels in the diagram
2Fe-2S; 3Fe-4S iron-sulfur cluster; 4Fe-4S; Acetyl-CoA; Adenosine diphosphate; Adenosine triphosphate; Aspartate; Carbon dioxide; cis-Aconitic acid; Citric acid; Coenzyme A; D-threo-Isocitric acid; FAD; ferroheme b; Fumaric acid; Hydrogen Ion; L-Malic acid; NAD; NADH; NADP; NADPH; Ornithine; Oxalacetic acid; Oxoglutaric acid; Phosphate; Succinic acid; Succinyl-CoA; Ubiquinol-1; Ubiquinone-1; Water

## Reactions among these elements
1. Succinyl-CoA + Adenosine diphosphate + Phosphate => Adenosine triphosphate + Coenzyme A + Succinic acid; enzyme: succinyl-CoA synthetase (sucD, sucC)
2. Succinic acid + Ubiquinone-1 => Ubiquinol-1 + Fumaric acid; enzyme: succinate:quinone oxidoreductase (sdhA, sdhB, sdhC, sdhD)
3. Fumaric acid + Water => L-Malic acid; enzyme: fumarase hydratase (fumA, fumB, fumC)
4. L-Malic acid + NAD => Oxalacetic acid + NADH + Hydrogen Ion; enzyme: malate dehydrogenase (mdh), Malate dehydrogenase
5. Oxalacetic acid + Water + Acetyl-CoA => Citric acid + Coenzyme A + Hydrogen Ion; enzyme: citrate synthase (gltA)
6. Citric acid => Water + cis-Aconitic acid; enzyme: Citrate hydro-lyase (acnB), Citrate hydro-lyase (cis-aconitate-forming) (acnA), aconitate hydratase (acnB, ybhJ, acnA), Aconitate hydratase 1
7. cis-Aconitic acid + Water => D-threo-Isocitric acid; enzyme: Citrate hydro-lyase (cis-aconitate-forming) (acnA), Citrate hydro-lyase (acnB)
8. D-threo-Isocitric acid + NADP => Carbon dioxide + NADPH + Oxoglutaric acid; enzyme: citrate dehydrogenase (icd)
9. Oxoglutaric acid + NAD + Coenzyme A => NADH + Carbon dioxide + Succinyl-CoA; enzyme: 2-oxoglutarate dehydrogenase (sucA, sucB, lpd)
10. Oxalacetic acid => Citric acid

## References
PMID 13152052